Organism: Rattus norvegicus (translated from human by orthology)

Regulation collected from pathway and interaction resources:
Binding partners, no direction known: Vcp [BioGRID, ELM, HINT, Lit-BM-17; PMID 21909394, 21914798, 24100225, 35271311, 17872946]

Target: Svip
Identifier: P0C0A9
Protein name: Small VCP/p97-interacting protein